Oxidoreductases: acting on the CH-NH2 group of donors (EC 1.4) in the metabolic network rhea_NITMS of Nitrosopumilus maritimus (strain SCM1)

- aspartate dehydrogenase: NADH + H(+) + oxaloacetate + NH4(+) <=> L-aspartate + NAD(+) + H2O [generic compartment 1]. Genes: NMAR_RS06660. EC 1.4.1.21
- aspartate dehydrogenase: L-aspartate + NADP(+) + H2O <=> NADPH + H(+) + oxaloacetate + NH4(+) [generic compartment 1]. Genes: NMAR_RS06660. EC 1.4.1.21
- 3-dehydroquinate synthase II: NADH + H(+) + NH4(+) + 3-dehydroquinate <=> NAD(+) + 2-amino-2,3,7-trideoxy-D-lyxo-hept-6-ulosonate + H2O [generic compartment 1]. Genes: NMAR_RS02955. EC 1.4.1.24
